Organism: Streptomyces katrae. Proteins placed by automatic annotation (unreviewed entries).

Member: aconitate hydratase (EC 4.2.1.3). Genes: acnA (VR44_04295, A0A0F4JWE8)
  citrate = D-threo-isocitrate [RHEA:10336]
Member: 3-isopropylmalate dehydratase (EC 4.2.1.33). Genes: leuC (VR44_03725, A0A0F4JXA6), leuC (VR44_02010, A0A0F4JZU4)
  (2R,3S)-3-isopropylmalate = (2S)-2-isopropylmalate [RHEA:32287]

Pathway: propanoate degradation (organic acid metabolism) in Streptomyces katrae.
